D-Glutamine and D-glutamate metabolism in Guopingia tenuis
Subsystem of 2763656.3 (emmamglass/ProbioticsAndWomensHealth), a genome-scale metabolic model of Guopingia tenuis. It holds 3 reactions and 3 genes.
The model file names no subsystems; reactions are grouped by the subsystem or pathway that their identifiers have in BiGG, VMH, KEGG or MetaCyc, so a group may be only a fragment of its pathway.
Identifiers like cmiu:B1H56_02425 are KEGG genes, often of other species, which seem to stand in for this genome's matching genes.

reaction | equation | compartment | EC | gene rule | PMID
UDP-N-acetylmuramate:L-alanine ligase (ADP-forming) | UDP-MurNAc + ATP + L-Alanine → ADP + Phosphate + H+ + UDP-N-acetylmuramoyl-L-alanine | cytosol | 6.3.2.8 | cmiu:B1H56_02425 | -
UDP-N-acetylmuramoyl-L-alanine:D-glutamate ligase(ADP-forming) | UDP-N-acetylmuramoyl-L-alanine + D-Glutamate + ATP → UDP-N-acetylmuramoyl-L-alanyl-D-glutamate + ADP + Phosphate + H+ | cytosol | 6.3.2.9 | cmiu:B1H56_02905 | -
Glutamate Racemase | L-Glutamate ⇌ D-Glutamate | cytosol | 5.1.1.3 | cmiu:B1H56_03200 | -